# Amino acid metabolism > biosynthesis > shikimate family > tryptophan > tryptophan synthase heterodimer

Organism: Carpinus fangiana
Source: MapMan bin assignment (PLAZA 5.0)

Amino acid metabolism > biosynthesis > shikimate family > tryptophan > tryptophan synthase heterodimer > subunit alpha (2):
Cfa025405 Cfa002320

Amino acid metabolism > biosynthesis > shikimate family > tryptophan > tryptophan synthase heterodimer > subunit beta (2):
- Cfa014418
- Cfa020393

Identifier: 4.1.5.3.5
Parent bin: Amino acid metabolism > biosynthesis > shikimate family > tryptophan
Child terms with annotated genes: Amino acid metabolism > biosynthesis > shikimate family > tryptophan > tryptophan synthase heterodimer > subunit alpha (2); Amino acid metabolism > biosynthesis > shikimate family > tryptophan > tryptophan synthase heterodimer > subunit beta (2)
